L-arginine degradation via ADI pathway in Luteimonas cucumeris

Class: Amino-acid degradation. Proteins placed by automatic annotation (unreviewed entries).

Sub-pathway: carbamoyl phosphate from L-arginine
Step 1 of 2: arginine deiminase (EC 3.5.3.6). Genes: arcA (IP90_00553, A0A562LF97)
  L-arginine + H2O = L-citrulline + NH4(+) [RHEA:19597]
